Organism: Trametes pubescens. Proteins placed by automatic annotation (unreviewed entries).

Sub-pathway: (R)-lactate from methylglyoxal
Step 2 of 2: hydroxyacylglutathione hydrolase (EC 3.1.2.6). Genes: TRAPUB_153 (A0A1M2VMZ6)
  an S-(2-hydroxyacyl)glutathione + H2O = a 2-hydroxy carboxylate + glutathione + H(+) [RHEA:21864]

Not placed at a step:
Other members. Genes: TRAPUB_3920 (A0A1M2VCK8)

Pathway: methylglyoxal degradation (secondary metabolite metabolism) in Trametes pubescens.
